Organism: Sphingopyxis terrae subsp. ummariensis. Proteins placed by automatic annotation (unreviewed entries).

Sub-pathway: adenosylcobalamin from cob(II)yrinate a,c-diamide
Step 2 of 7: corrinoid adenosyltransferase (EC 2.5.1.17). Genes: SAMN06295984_1302 (A0A1Y6ESA5)
  2 cob(II)alamin + reduced [electron-transfer flavoprotein] + 2 ATP = 2 adenosylcob(III)alamin + 2 triphosphate + oxidized [electron-transfer flavoprotein] + 3 H(+) [RHEA:28671]
  2 cob(II)yrinate a,c diamide + reduced [electron-transfer flavoprotein] + 2 ATP = 2 adenosylcob(III)yrinate a,c-diamide + 2 triphosphate + oxidized [electron-transfer flavoprotein] + 3 H(+) [RHEA:11528]

Pathway: adenosylcobalamin biosynthesis (cofactor biosynthesis) in Sphingopyxis terrae subsp. ummariensis.
